Ubiquinone biosynthesis in Photobacterium chitinilyticum

Class: Cofactor biosynthesis. Proteins placed by automatic annotation (unreviewed entries).

Member: chorismate lyase (EC 4.1.3.40). Genes: ubiC (EDI28_16895, A0A3S3RFY5)
  chorismate = 4-hydroxybenzoate + pyruvate [RHEA:16505]
Member: 4-hydroxybenzoate polyprenyltransferase (EC 2.5.1.39). Genes: ubiA (EDI28_16900, A0A3S3UK44)
  all-trans-octaprenyl diphosphate + 4-hydroxybenzoate = 4-hydroxy-3-(all-trans-octaprenyl)benzoate + diphosphate [RHEA:27782]
Member: 2-methoxy-6-polyprenyl-1,4-benzoquinol methylase (EC 2.1.1.201); demethylmenaquinone methyltransferase (EC 2.1.1.163). Genes: ubiE (EDI28_21410, A0A444JKI2)
  a 2-methoxy-6-(all-trans-polyprenyl)benzene-1,4-diol + S-adenosyl-L-methionine = a 5-methoxy-2-methyl-3-(all-trans-polyprenyl)benzene-1,4-diol + S-adenosyl-L-homocysteine + H(+) [RHEA:28286]
  a 2-demethylmenaquinol + S-adenosyl-L-methionine = a menaquinol + S-adenosyl-L-homocysteine + H(+) [RHEA:42640]
Member: 3-demethylubiquinol 3-O-methyltransferase (EC 2.1.1.64); 2-polyprenyl-6-hydroxyphenol methylase (EC 2.1.1.222). Genes: ubiG (EDI28_12435, A0A3S4TLQ9)
  a 3-demethylubiquinol + S-adenosyl-L-methionine = a ubiquinol + S-adenosyl-L-homocysteine + H(+) [RHEA:44380]
  a 3-(all-trans-polyprenyl)benzene-1,2-diol + S-adenosyl-L-methionine = a 2-methoxy-6-(all-trans-polyprenyl)phenol + S-adenosyl-L-homocysteine + H(+) [RHEA:31411]
Other members. Genes: ubiU (EDI28_18060, A0A3S3QRC0), EDI28_22805 (A0A3S3QYE6), EDI28_22800 (A0A3S3R677), ubiJ (EDI28_21405, A0A3S3RF16), EDI28_23995 (A0A3S3RY04), ubiV (EDI28_18065, A0A3S3UHL5), ubiB (EDI28_21400, A0A444JKJ2), ubiK (EDI28_16580, A0A444JMD3), EDI28_16700 (A0A444JMF3), ubiT (EDI28_18050, A0A444JMI8)
